Pathway: Phenylalanine metabolism - Xenorhabdus budapestensis
KEGG pathway xbu00360
Organism: Xenorhabdus budapestensis (Prokaryotes > Bacteria > Enterobacteria > Xenorhabdus)
Derived from the reference map by orthology, which does not show that the pathway is active here.
Class: Metabolism > Amino acid metabolism

Phenylacetate degradation, phenylaxetate => acetyl-CoA/succinyl-CoA (module M00878, complete in this genome)
1) Phenylacetic acid => Phenylacetyl-CoA. ATP + Phenylacetic acid + CoA <=> AMP + Diphosphate + Phenylacetyl-CoA (R02539, EC 6.2.1.30). Catalysed by phenylacetate-CoA ligase: paaF (HGO23_00610).
2) Phenylacetyl-CoA => 2-(1,2-Epoxy-1,2-dihydrophenyl)acetyl-CoA. Phenylacetyl-CoA + Oxygen + NADPH + H+ <=> 2-(1,2-Epoxy-1,2-dihydrophenyl)acetyl-CoA + H2O + NADP+ (R09838, EC 1.14.13.149). Catalysed by ring-1,2-phenylacetyl-CoA epoxidase subunit PaaA: paaA (HGO23_00660); ring-1,2-phenylacetyl-CoA epoxidase subunit PaaB: paaB (HGO23_00655); ring-1,2-phenylacetyl-CoA epoxidase subunit PaaC: paaC (HGO23_00650); ring-1,2-phenylacetyl-CoA epoxidase subunit PaaD: paaJ (HGO23_00645); ring-1,2-phenylacetyl-CoA epoxidase subunit PaaE: paaK (HGO23_00640).
3) 2-(1,2-Epoxy-1,2-dihydrophenyl)acetyl-CoA <=> 2-Oxepin-2(3H)-ylideneacetyl-CoA (R09837, EC 5.3.3.18). Catalysed by 2-(1,2-epoxy-1,2-dihydrophenyl)acetyl-CoA isomerase: HGO23_00630.
4) 2-Oxepin-2(3H)-ylideneacetyl-CoA => 3-Oxo-5,6-dehydrosuberyl-CoA semialdehyde. 2-Oxepin-2(3H)-ylideneacetyl-CoA + H2O <=> 3-Oxo-5,6-dehydrosuberyl-CoA semialdehyde (R09836, EC 3.3.2.12). Catalysed by oxepin-CoA hydrolase / 3-oxo-5,6-dehydrosuberyl-CoA semialdehyde dehydrogenase: paaZ (HGO23_00665).
5) 3-Oxo-5,6-dehydrosuberyl-CoA semialdehyde => 3-Oxo-5,6-dehydrosuberyl-CoA. 3-Oxo-5,6-dehydrosuberyl-CoA semialdehyde + NADP+ + H2O <=> 3-Oxo-5,6-dehydrosuberyl-CoA + NADPH + H+ (R09820, EC 1.2.1.91). Catalysed by oxepin-CoA hydrolase / 3-oxo-5,6-dehydrosuberyl-CoA semialdehyde dehydrogenase: paaZ.
6) 3-Oxo-5,6-dehydrosuberyl-CoA => 5-Carboxy-2-pentenoyl-CoA. 3-Oxo-5,6-dehydrosuberyl-CoA + CoA <=> 5-Carboxy-2-pentenoyl-CoA + Acetyl-CoA (R09839, EC 2.3.1.223). Catalysed by 3-oxo-5,6-didehydrosuberyl-CoA/3-oxoadipyl-CoA thiolase: pcaF (HGO23_00615); 2-(1,2-epoxy-1,2-dihydrophenyl)acetyl-CoA isomerase: HGO23_00630.
7) 5-Carboxy-2-pentenoyl-CoA => (3S)-3-Hydroxyadipyl-CoA. 5-Carboxy-2-pentenoyl-CoA + H2O <=> (3S)-3-Hydroxyadipyl-CoA (R06942, EC 4.2.1.17). Catalysed by enoyl-CoA hydratase: HGO23_00635.
8) (3S)-3-Hydroxyadipyl-CoA => 3-Oxoadipyl-CoA. (3S)-3-Hydroxyadipyl-CoA + NAD+ <=> 3-Oxoadipyl-CoA + NADH + H+ (R06941, EC 1.1.1.157). Catalysed by 3-hydroxybutyryl-CoA dehydrogenase: HGO23_00625, HGO23_07145.
9) 3-Oxoadipyl-CoA => Succinyl-CoA. Succinyl-CoA + Acetyl-CoA <=> CoA + 3-Oxoadipyl-CoA (R00829, EC 2.3.1.174). Catalysed by 3-oxo-5,6-didehydrosuberyl-CoA/3-oxoadipyl-CoA thiolase: pcaF.

Further reactions
* Phenylacetyl-CoA => Phenylacetic acid. Phenylacetyl-CoA + H2O <=> Phenylacetic acid + CoA (R09840, EC 3.1.2.-). Catalysed by acyl-CoA thioesterase: paaI (HGO23_00620).
* Phenylpyruvate <=> L-Phenylalanine. L-Phenylalanine + 2-Oxoglutarate <=> Phenylpyruvate + L-Glutamate (R00694, EC 2.6.1.1, 2.6.1.57, 2.6.1.9). Catalysed by aspartate aminotransferase: HGO23_12285; histidinol-phosphate aminotransferase: hisC (HGO23_12560); aromatic-amino-acid transaminase: HGO23_04740.
* D-Phenylalanine => Phenylpyruvate. D-Phenylalanine + H2O + Quinone <=> Phenylpyruvate + Ammonia + Hydroquinone (R01374, EC 1.4.5.1). Catalysed by D-amino-acid dehydrogenase: HGO23_09470.
* Phenylacetaldehyde <=> Phenylacetic acid. Phenylacetaldehyde + NAD+ + H2O <=> Phenylacetic acid + NADH + H+ (R02536, EC 1.2.1.39). Catalysed by phenylacetaldehyde dehydrogenase: HGO23_03135.
* L-Phenylalanine => trans-Cinnamate. L-Phenylalanine <=> trans-Cinnamate + Ammonia (R00697, EC 4.3.1.24). Catalysed by phenylalanine ammonia-lyase: HGO23_10050.

Modules complete in this genome
* Phenylacetate degradation, phenylaxetate => acetyl-CoA/succinyl-CoA (M00878)
